Terpenoid backbone biosynthesis in Dorea formicigenerans ERR2221255
Subsystem of AGORA2 Dorea formicigenerans ERR2221255, a genome-scale metabolic model of Dorea formicigenerans ERR2221255, version 2.01. It holds 14 reactions and 11 genes.

1. 1-deoxy-D-xylulose 5-phosphate synthase, EC 4.1.3.37
   Glyceraldehyde 3-phosphate + H+ + Pyruvate => CO2 + 1-deoxy-D-xylulose 5-phosphate  (cytosol)
   Genes: ERR2221255.contigs.RAST.CDS.2338 or ERR2221255.contigs.RAST.CDS.1231
   MetaNetX MNXR55306

2. 1-deoxy-D-xylulose reductoisomerase, reversible, EC 1.1.1.267
   1-deoxy-D-xylulose 5-phosphate + H+ + NADPH <=> 2-C-methyl-D-erythritol 4-phosphate + NADP+  (cytosol)
   Genes: ERR2221255.contigs.RAST.CDS.1469
   MetaNetX MNXR1818

3. 2-C-methyl-D-erythritol 4-phosphate cytidylyltransferase, EC 2.7.7.60
   2-C-methyl-D-erythritol 4-phosphate + CTP + H+ => 4-(cytidine 5-diphospho)-2-C-methyl-D-erythritol + Diphosphate  (cytosol)
   Genes: ERR2221255.contigs.RAST.CDS.372 or ERR2221255.contigs.RAST.CDS.1895
   MetaNetX MNXR69431

4. 4-(cytidine 5-diphospho)-2-C-methyl-D-erythritol kinase, EC 2.7.1.148
   4-(cytidine 5-diphospho)-2-C-methyl-D-erythritol + ATP => 2-phospho-4-(cytidine 5-diphospho)-2-C-methyl-D-erythritol + ADP + H+  (cytosol)
   Genes: ERR2221255.contigs.RAST.CDS.1253
   MetaNetX MNXR1102

5. 2-C-methyl-D-erythritol 2,4-cyclodiphosphate synthase, EC 4.6.1.12
   2-phospho-4-(cytidine 5-diphospho)-2-C-methyl-D-erythritol => 2-C-methyl-D-erythritol 2,4-cyclodiphosphate + CMP  (cytosol)
   Genes: ERR2221255.contigs.RAST.CDS.3027
   MetaNetX MNXR3474

6. 2C-methyl-D-erythritol 2,4 cyclodiphosphate dehydratase, EC 1.17.7.1
   2-C-methyl-D-erythritol 2,4-cyclodiphosphate + NADH => 1-hydroxy-2-methyl-2-(E)-butenyl 4-diphosphate + H2O + NAD+  (cytosol)
   Genes: ERR2221255.contigs.RAST.CDS.2266
   MetaNetX MNXR55700

7. 1-hydroxy-2-methyl-2-(E)-butenyl 4-diphosphate reductase (dmpp), EC 1.17.1.2
   1-hydroxy-2-methyl-2-(E)-butenyl 4-diphosphate + H+ + NADH => Dimethylallyl diphosphate + H2O + NAD+  (cytosol)
   Genes: ERR2221255.contigs.RAST.CDS.3162 or ERR2221255.contigs.RAST.CDS.3161
   MetaNetX MNXR68731

8. 4-hydroxy-3-methylbut-2-enyl diphosphate reductase (NADP), reversible, EC 1.17.1.2
   1-hydroxy-2-methyl-2-(E)-butenyl 4-diphosphate + H+ + NADPH <=> Dimethylallyl diphosphate + H2O + NADP+  (cytosol)
   Genes: ERR2221255.contigs.RAST.CDS.3161 or ERR2221255.contigs.RAST.CDS.3162
   MetaNetX MNXR71767

9. 1-hydroxy-2-methyl-2-(E)-butenyl 4-diphosphate reductase (ipdp), EC 1.17.1.2
   1-hydroxy-2-methyl-2-(E)-butenyl 4-diphosphate + H+ + NADH => H2O + Isopentenyl diphosphate + NAD+  (cytosol)
   Genes: ERR2221255.contigs.RAST.CDS.3161 or ERR2221255.contigs.RAST.CDS.3162
   MetaNetX MNXR55660

10. geranylgeranyltranstransferase, EC 2.5.1.81
   2-trans,6-trans,10-trans-geranylgeranyl diphosphate(3-) + Isopentenyl diphosphate => all-trans-Pentaprenyl diphosphate + Diphosphate  (cytosol)
   Genes: ERR2221255.contigs.RAST.CDS.3172
   MetaNetX MNXR71442

11. trans-pentaprenyltranstransferase, EC 2.5.1.90
   Isopentenyl diphosphate + all-trans-Pentaprenyl diphosphate => all-trans-Hexaprenyl diphosphate + Diphosphate  (cytosol)
   Genes: ERR2221255.contigs.RAST.CDS.3172
   MetaNetX MNXR74519

12. trans-hexaprenyltranstransferase, EC 2.5.1.30
   all-trans-Hexaprenyl diphosphate + Isopentenyl diphosphate => all-trans-Heptaprenyl diphosphate + Diphosphate  (cytosol)
   Genes: unknown gene and ERR2221255.contigs.RAST.CDS.3172
   MetaNetX MNXR69238

13. all-trans-Heptaprenyltransferase, EC 2.5.1.90
   all-trans-Heptaprenyl diphosphate + Isopentenyl diphosphate => all-trans-Octaprenyl diphosphate + Diphosphate  (cytosol)
   MetaNetX MNXR74518

14. isopentenyl-diphosphateNAD(P)+ oxidoreductase, EC 1.17.1.2
   1-hydroxy-2-methyl-2-(E)-butenyl 4-diphosphate + H+ + NADPH => H2O + Isopentenyl diphosphate + NADP+  (cytosol)
   Genes: ERR2221255.contigs.RAST.CDS.3162 or ERR2221255.contigs.RAST.CDS.3161
   MetaNetX MNXR57060

Genes: ERR2221255.contigs.RAST.CDS.1253, ERR2221255.contigs.RAST.CDS.3162, ERR2221255.contigs.RAST.CDS.3161, ERR2221255.contigs.RAST.CDS.1469, ERR2221255.contigs.RAST.CDS.2338, ERR2221255.contigs.RAST.CDS.1231, ERR2221255.contigs.RAST.CDS.3172, ERR2221255.contigs.RAST.CDS.2266, ERR2221255.contigs.RAST.CDS.3027, ERR2221255.contigs.RAST.CDS.372, ERR2221255.contigs.RAST.CDS.1895